5-phospho-alpha-D-ribose 1-diphosphate biosynthesis in Cutibacterium porci

Class: Metabolic intermediate biosynthesis. Proteins placed by automatic annotation (unreviewed entries).

Sub-pathway: 5-phospho-alpha-D-ribose 1-diphosphate from D-ribose 5-phosphate (route I)
Step 1 of 1: ribose-phosphate diphosphokinase (EC 2.7.6.1). Genes: prs (FYJ43_03805, A0A7K0J5J5)
  D-ribose 5-phosphate + ATP = 5-phospho-alpha-D-ribose 1-diphosphate + AMP + H(+) [RHEA:15609]
